Pathway: Methane metabolism - Candidatus Niyogiibacteriota bacterium NC_groundwater_707_Ag_S-0.2um_45_26
KEGG pathway nbn00680
Organism: Candidatus Niyogiibacteriota bacterium NC_groundwater_707_Ag_S-0.2um_45_26 (Prokaryotes > Bacteria > Bacteria incertae sedis > Bacteria candidate phyla)
The steps and any description are KEGG's general ones. This genome's genes are matched to them by orthology.
Only part of this genome's gene assignments is listed here.
Class: Metabolism > Energy metabolism

[Reactions]
* Glycerone phosphate <=> D-Fructose 1,6-bisphosphate. D-Fructose 1,6-bisphosphate <=> Glycerone phosphate + D-Glyceraldehyde 3-phosphate (R01068, EC 4.1.2.13). Catalysed by fructose-bisphosphate aldolase, class II: HYY55_01425.
